# Cytoskeleton organisation > microtubular network > microtubule Tubulin heterodimer formation > gamma-Tubulin Ring Complex (gamma-TuRC) > regulatory component GCP-WD/NEDD1

Organism: Fragaria vesca
Source: MapMan bin assignment (PLAZA 5.0)

Genes assigned to this bin (2):
- FvH4_7g23510
- FvH4_7g23851

Identifier: 20.1.2.1.7
Parent bin: Cytoskeleton organisation > microtubular network > microtubule Tubulin heterodimer formation > gamma-Tubulin Ring Complex (gamma-TuRC)
